# RTN2
Organism: Sus scrofa

Receptors in cell-cell communication lists:
RTN4R: listed by ConnectomeDB2025; inferred from the human pair; PMID 17189258